RNA biosynthesis > RNA polymerase II-dependent transcription > transcription co-activation > MEDIATOR complex
Aegilops tauschii, MapMan bin assignment (PLAZA 5.0)

Identifier: 15.3.4.4
Parent bin: RNA biosynthesis > RNA polymerase II-dependent transcription > transcription co-activation
Child terms with annotated genes: RNA biosynthesis > RNA polymerase II-dependent transcription > transcription co-activation > MEDIATOR complex > head module (14); RNA biosynthesis > RNA polymerase II-dependent transcription > transcription co-activation > MEDIATOR complex > middle module (7); RNA biosynthesis > RNA polymerase II-dependent transcription > transcription co-activation > MEDIATOR complex > tail module (11); RNA biosynthesis > RNA polymerase II-dependent transcription > transcription co-activation > MEDIATOR complex > regulatory kinase module (6); RNA biosynthesis > RNA polymerase II-dependent transcription > transcription co-activation > MEDIATOR complex > other components (1)

RNA biosynthesis > RNA polymerase II-dependent transcription > transcription co-activation > MEDIATOR complex > head module (14):
AET4Gv20649500, AET7Gv21173400, AET5Gv20204700, AET5Gv20839700, AET2Gv20642900, AET5Gv20508700, AET7Gv20455600, AET2Gv21126600, AET7Gv20212700, AET5Gv20877100, AET7Gv21124200, AET3Gv20086200, AET7Gv21315100, AET6Gv20436800

RNA biosynthesis > RNA polymerase II-dependent transcription > transcription co-activation > MEDIATOR complex > middle module (7):
- AET1Gv20545200
- AET2Gv21091900
- AET3Gv20145200
- AET3Gv20916700
- AET5Gv20729500
- AET5Gv20763600
- AET7Gv20769900

RNA biosynthesis > RNA polymerase II-dependent transcription > transcription co-activation > MEDIATOR complex > tail module (11):
AET1Gv20440800, AET2Gv20527500, AET0Gv20156000, AET7Gv21303100, AET3Gv20410700, AET5Gv20436800, AET2Gv20209200, AET2Gv20021100, AET7Gv20688900, AET2Gv20548400, AET6Gv20737300

RNA biosynthesis > RNA polymerase II-dependent transcription > transcription co-activation > MEDIATOR complex > regulatory kinase module (6):
AET2Gv21089300 AET5Gv21216400 AET6Gv20863700 AET1Gv20510900 AET4Gv20836700 AET5Gv20657400

RNA biosynthesis > RNA polymerase II-dependent transcription > transcription co-activation > MEDIATOR complex > other components (1):
AET5Gv20447100
